FAD biosynthesis in Desulfosarcina ovata subsp. ovata

Class: Cofactor biosynthesis. Proteins placed by automatic annotation (unreviewed entries).

Sub-pathway: FAD from FMN
Step 1 of 1: FAD synthase (EC 2.7.7.2); riboflavin kinase (EC 2.7.1.26). Genes: ribF (DSCOOX_06560, A0A5K8A4X2)
  FMN + ATP + H(+) = FAD + diphosphate [RHEA:17237]
  riboflavin + ATP = FMN + ADP + H(+) [RHEA:14357]
